CRTAM: predicted functional interactions
Reactome functional interaction network. Organism: Homo sapiens.

- CRTAM has a predicted functional interaction (classifier score) with BTLA (0.89), CADM1 (0.91), CD244 (0.90), CD3E (0.92), CD3G (0.92), CD8A (0.96), CD96 (0.92), EOMES (0.90), HAVCR2 (0.89), HLA-DRA (0.89), IL12RB1 (0.89), ITK (0.89), LILRB1 (0.89), LILRB4 (0.89), LTA (0.88), SH2D1A (0.91), SIRPG (0.88), SLAMF6 (0.94), THEMIS (0.92), TRAV13-1 (0.93), TRAV3 (0.93), TRAV8-2 (0.90), TRAV8-4 (0.88), TRAV8-6 (0.88), TRBC1 (0.94), TRBV11-2 (0.90), TRBV2 (0.91), TRBV20-1 (0.91), TRBV28 (0.91), TRBV29-1 (0.91), TRBV3-1 (0.88), TRBV5-1 (0.90), TRBV5-4 (0.89), TRBV6-1 (0.90), TRBV7-6 (0.88), TRBV7-9 (0.89), TRBV9 (0.96), TRGC2 (0.90).